MapMan bin: Phytohormone action > auxin > perception and signal transduction > transcriptional co-repressor (TPL/TPR)
Species: Musa acuminata
Database: MapMan bin assignment (PLAZA 5.0)
Identifier: 11.2.2.3
Parent bin: Phytohormone action > auxin > perception and signal transduction

Genes assigned to this bin (12):
Ma01_g01500, Ma01_g08850, Ma02_g01710, Ma03_g14130, Ma04_g04600, Ma04_g05700, Ma04_g09920, Ma04_g11560, Ma04_g12340, Ma06_g23160, Ma06_g38360, Ma11_g05110
